Organism: Thalassospira alkalitolerans. Proteins placed by automatic annotation (unreviewed entries).

Sub-pathway: L-threonine from L-aspartate
Step 1 of 5: aspartate kinase (EC 2.7.2.4). Genes: TALK_17335 (A0A1Y2L8G7)
  L-aspartate + ATP = 4-phospho-L-aspartate + ADP [RHEA:23776]
Step 2 of 5: aspartate-semialdehyde dehydrogenase (EC 1.2.1.11). Genes: asd (TALK_14105, A0A1Y2L9E0), asd (TALK_02940, A0A1Y2LGT4)
  L-aspartate 4-semialdehyde + phosphate + NADP(+) = 4-phospho-L-aspartate + NADPH + H(+) [RHEA:24284]
Step 4 of 5: homoserine kinase (EC 2.7.1.39). Genes: thrB (TALK_06410, A0A1Y2LEW2)
  L-homoserine + ATP = O-phospho-L-homoserine + ADP + H(+) [RHEA:13985]

Not placed at a step:
Other members. Genes: TALK_08910 (A0A1Y2LC77)

Pathway: L-threonine biosynthesis (amino-acid biosynthesis) in Thalassospira alkalitolerans.
